Cell wall organisation > cutin and suberin > cutin polyester biosynthesis > cutin synthase (CD)
Medicago truncatula, MapMan bin assignment (PLAZA 5.0)

Identifier: 21.9.5.2
Parent bin: Cell wall organisation > cutin and suberin > cutin polyester biosynthesis

Genes assigned to this bin (11):
Medtr4g019880, Medtr1g079530, Medtr1g079540, Medtr7g116570, Medtr7g008060, Medtr7g116500, Medtr6g021530, Medtr1g024890, Medtr7g116510, Medtr1g069175, Medtr7g116520
